# Protein modification > glycosylation > N-linked glycosylation > dolichol-phosphate biosynthesis > polyprenol reductase (PPRD)

Organism: Allium sativum
Source: MapMan bin assignment (PLAZA 5.0)

Genes assigned to this bin (4):
Asa0G05198 Asa4G00460 Asa4G02486 Asa4G06114

Identifier: 18.1.1.1.1
Parent bin: Protein modification > glycosylation > N-linked glycosylation > dolichol-phosphate biosynthesis
